Organism: Lotus japonicus
Source: MapMan bin assignment (PLAZA 5.0)

Genes assigned to this bin (1):
- Lj2g0010053

MapMan bin: Vesicle trafficking > exocytic trafficking > exocytosis regulation > regulatory protein (NERD1)
Identifier: 22.5.2.3
Parent bin: Vesicle trafficking > exocytic trafficking > exocytosis regulation
